EMBL GEMs Thermoflexibacter ruber GEY DSM 9560: Murein Biosynthesis
Organism: Thermoflexibacter ruber GEY DSM 9560
10 reactions and 6 genes.
The model file names no subsystems; reactions are grouped by the subsystem or pathway that their identifiers have in BiGG, VMH, KEGG or MetaCyc, so a group may be only a fragment of its pathway.

- H2O + Two linked disacharide pentapeptide and tripeptide murein units (uncrosslinked, middle of chain) => D-Alanine + Two linked disacharide tetrapeptide and tripeptide murein units (uncrosslinked, middle of chain) in the periplasm. Murein D,D-carboxypeptidase (murein5p3p) (periplasm) (EC 3.4.16.4), encoded by WP_091539134.1.
- 2 Undecaprenyl-diphospho-N-acetylmuramoyl-(N-acetylglucosamine)-L-ala-D-glu-meso-2,6-diaminopimeloyl-D-ala-D-ala [cytosol] => 2 H+ [cytosol] + 2 Undecaprenyl diphosphate [cytosol] + Two linked disacharide pentapeptide murein units (uncrosslinked, middle of chain) [periplasm]. Murein polymerizing transglycosylase, encoded by WP_091540025.1 or WP_091546466.1 or WP_091547045.1 or WP_091547098.1.
- Two linked disacharide pentapeptide murein units (uncrosslinked, middle of chain) => D-Alanine + Two disacharide linked murein units, pentapeptide crosslinked tetrapeptide (A2pm->D-ala) (middle of chain) in the periplasm. Murein crosslinking transpeptidase 1A:(A2pm->D-ala) (periplasm), encoded by WP_091541489.1 or WP_091546466.1 or WP_091547045.1.
- H2O + Two disacharide linked murein units, pentapeptide crosslinked tetrapeptide (A2pm->D-ala) (middle of chain) => D-Alanine + Two disacharide linked murein units, tetrapeptide corsslinked tetrapeptide (A2pm->D-ala) (middle of chain) in the periplasm. Murein D,D-carboxypeptidase (murein5px4p) (periplasm) (EC 3.4.16.4), encoded by WP_091539134.1.
- Two linked disacharide pentapeptide murein units (uncrosslinked, middle of chain) => D-Alanyl-D-alanine + Two disacharide linked murein units, pentapeptide corsslinked tripeptide (A2pm->A2pm) (middle of chain) in the periplasm. Murein crosslinking transpeptidase 1B:(A2pm->A2pm) (periplasm), encoded by WP_091541489.1 or WP_091546466.1 or WP_091547045.1.
- H2O + Two linked disacharide pentapeptide murein units (uncrosslinked, middle of chain) => D-Alanine + Two linked disacharide pentapeptide and tetrapeptide murein units (uncrosslinked, middle of chain) in the periplasm. Murein D,D-carboxypeptidase (murein5p5p) (periplasm) (EC 3.4.16.4), encoded by WP_091539134.1.
- H2O + Two linked disacharide pentapeptide and tetrapeptide murein units (uncrosslinked, middle of chain) => D-Alanine + Two linked disacharide tetrapeptide murein units (uncrosslinked, middle of chain) in the periplasm. Murein D,D-carboxypeptidase (murein5p4p) (periplasm) (EC 3.4.16.4), encoded by WP_091539134.1.
- Undecaprenyl-diphospho-N-acetylmuramoyl-(N-acetylglucosamine)-L-ala-D-glu-meso-2,6-diaminopimeloyl-D-ala-D-ala [cytosol] + Two linked disacharide pentapeptide murein units (uncrosslinked, middle of chain) [periplasm] => H+ [cytosol] + Undecaprenyl diphosphate [cytosol] + Three linked disacharide pentapeptide murein units (uncrosslinked, middle of chain) [periplasm]. Murein polymerizing transglycosylase 2 (three linked units), encoded by WP_091540025.1 or WP_091546466.1 or WP_091547045.1.
- Three linked disacharide pentapeptide murein units (uncrosslinked, middle of chain) => 2 D-Alanine + Three disacharide linked murein units (pentapeptide crosslinked tetrapeptide (A2pm->D-ala) tetrapeptide corsslinked tetrapeptide (A2pm->D-ala)) (middle of chain) in the periplasm. Murein crosslinking transpeptidase 1A:(A2pm->D-ala) (periplasm), encoded by WP_091541489.1 or WP_091546466.1 or WP_091547045.1.
- H2O + Three disacharide linked murein units (pentapeptide crosslinked tetrapeptide (A2pm->D-ala) tetrapeptide corsslinked tetrapeptide (A2pm->D-ala)) (middle of chain) => D-Alanine + Three disacharide linked murein units (tetrapeptide crosslinked tetrapeptide (A2pm->D-ala) & tetrapeptide corsslinked tetrapeptide (A2pm->D-ala)) (middle of chain) in the periplasm. Murein D,D-carboxypeptidase (murein5px4px4p) (periplasm) (EC 3.4.16.4), encoded by WP_091539134.1.

Genes: WP_091541489.1, WP_091546466.1, WP_091547045.1, WP_091539134.1, WP_091540025.1, WP_091547098.1